FMN biosynthesis in Nakamurella panacisegetis

Class: Cofactor biosynthesis. Proteins placed by automatic annotation (unreviewed entries).

Sub-pathway: FMN from riboflavin (ATP route)
Step 1 of 1: riboflavin kinase (EC 2.7.1.26); FAD synthase (EC 2.7.7.2). Genes: SAMN04515671_4135 (A0A1H0SJG5)
  riboflavin + ATP = FMN + ADP + H(+) [RHEA:14357]
  FMN + ATP + H(+) = FAD + diphosphate [RHEA:17237]
